UMP biosynthesis via de novo pathway in Calorimonas adulescens

Class: Pyrimidine metabolism. Proteins placed by automatic annotation (unreviewed entries).

Sub-pathway: (S)-dihydroorotate from bicarbonate
Step 1 of 3: carbamoyl-phosphate synthase (glutamine-hydrolyzing) (EC 6.3.5.5); glutaminase (EC 3.5.1.2). Genes: carA (FWJ32_01720, A0A5D8QGK1)
  hydrogencarbonate + L-glutamine + 2 ATP + H2O = carbamoyl phosphate + L-glutamate + 2 ADP + phosphate + 2 H(+) [RHEA:18633]
  L-glutamine + H2O = L-glutamate + NH4(+) [RHEA:15889]
Step 1 of 3: carbamoyl-phosphate synthase (glutamine-hydrolyzing) (EC 6.3.5.5); carbamoyl-phosphate synthase (ammonia) (EC 6.3.4.16). Genes: carB (FWJ32_01715, A0A5D8QFZ2)
  hydrogencarbonate + L-glutamine + 2 ATP + H2O = carbamoyl phosphate + L-glutamate + 2 ADP + phosphate + 2 H(+) [RHEA:18633]
  hydrogencarbonate + NH4(+) + 2 ATP = carbamoyl phosphate + 2 ADP + phosphate + 2 H(+) [RHEA:18029]
Step 2 of 3: aspartate carbamoyltransferase (EC 2.1.3.2). Genes: pyrB (FWJ32_03225, A0A5D8QEX7)
  carbamoyl phosphate + L-aspartate = N-carbamoyl-L-aspartate + phosphate + H(+) [RHEA:20013]
Step 3 of 3: dihydroorotase (EC 3.5.2.3). Genes: pyrC (FWJ32_05235, A0A5D8QD03)
  (S)-dihydroorotate + H2O = N-carbamoyl-L-aspartate + H(+) [RHEA:24296]

Sub-pathway: orotate from (S)-dihydroorotate (NAD(+) route)
Step 1 of 1: dihydroorotate dehydrogenase (NAD(+)) (EC 1.3.1.14). Genes: pyrD (FWJ32_05225, A0A5D8QCN9)
  (S)-dihydroorotate + NAD(+) = orotate + NADH + H(+) [RHEA:13513]
  (S)-dihydroorotate + A = orotate + AH2 [RHEA:18073]

Sub-pathway: UMP from orotate
Step 1 of 2: orotate phosphoribosyltransferase (EC 2.4.2.10). Genes: pyrE (FWJ32_03245, A0A5D8QEQ4)
  orotidine 5'-phosphate + diphosphate = orotate + 5-phospho-alpha-D-ribose 1-diphosphate [RHEA:10380]
Step 2 of 2: orotidine-5'-phosphate decarboxylase (EC 4.1.1.23). Genes: pyrF (FWJ32_03235, A0A5D8QFJ7)
  orotidine 5'-phosphate + H(+) = UMP + CO2 [RHEA:11596]
